MapMan bin: Multi-process regulation > UPR (Unfolded Protein Response) signalling > S1P/S2P-bZIP17/28 pathway > regulatory co-chaperone (BAG7)
Species: Magnolia biondii
Database: MapMan bin assignment (PLAZA 5.0)
Identifier: 27.11.2.4
Parent bin: Multi-process regulation > UPR (Unfolded Protein Response) signalling > S1P/S2P-bZIP17/28 pathway

Genes assigned to this bin (1):
- MBI04_g37589_MAGBIO
